# Styrene degradation - Chryseobacterium taihuense
KEGG pathway ctai00643
Organism: Chryseobacterium taihuense (Prokaryotes > Bacteria > Bacteroidota > Chryseobacterium)
Derived from the reference map by orthology, which does not show that the pathway is active here.
Only part of this genome's gene assignments is listed here.
Class: Metabolism > Xenobiotics biodegradation and metabolism

Reactions
- Homogentisate => 4-Maleylacetoacetate. Homogentisate + Oxygen <=> 4-Maleylacetoacetate (R02519, EC 1.13.11.5). Catalysed by homogentisate 1,2-dioxygenase: NCTC12078_02944.
- 4-Fumarylacetoacetate => Fumarate + Acetoacetate. Acetoacetate + Fumarate <=> 4-Fumarylacetoacetate + H2O (R01364, EC 3.7.1.2). Catalysed by fumarylacetoacetase: NCTC12078_03147.
